Xylan degradation in Niastella caeni

Class: Glycan degradation. Proteins placed by automatic annotation (unreviewed entries).

Other members. Genes: FAM09_16900 (A0A4S8HSA2)
